Pathway: Mismatch repair - Streptomyces tubercidicus
KEGG pathway stud03430
Organism: Streptomyces tubercidicus (Prokaryotes > Bacteria > Actinomycetota > Streptomyces)
Genes are placed on KEGG's reference pathway by orthology. The organism may not use every step.
Class: Genetic Information Processing > Replication and repair

Genes:
* STRTU_002330: ATP-dependent DNA helicase UvrD2 [K03657; EC 5.6.2.4]
* STRTU_002334: ATP-dependent helicase [K03657; EC 5.6.2.4]
* pcrA (STRTU_002707): DNA helicase PcrA [K03657; EC 5.6.2.4]
* xseA (STRTU_002422): exodeoxyribonuclease VII large subunit [K03601; EC 3.1.11.6]
* STRTU_002423: exodeoxyribonuclease VII small subunit [K03602; EC 3.1.11.6]
* STRTU_003499: single-stranded DNA-binding protein [K03111]
* STRTU_004676: single-stranded DNA-binding protein [K03111]
* dnaE (STRTU_001553): DNA polymerase III subunit alpha [K02337; EC 2.7.7.7]
* dnaE (STRTU_002898): DNA polymerase III subunit alpha [K02337; EC 2.7.7.7]
* dnaE (STRTU_005339): DNA polymerase III subunit alpha [K02337; EC 2.7.7.7]
* dnaN (STRTU_003528): DNA polymerase III subunit beta [K02338; EC 2.7.7.7]
* STRTU_003217: DNA polymerase III subunit gamma and tau [K02343; EC 2.7.7.7]
* holA (STRTU_004782): DNA polymerase III subunit delta [K02340; EC 2.7.7.7]
* STRTU_003149: DNA polymerase III subunit delta' [K02341; EC 2.7.7.7]
* STRTU_000953: 3'-5' exonuclease [K02342; EC 2.7.7.7]
* STRTU_001509: exonuclease domain-containing protein [K02342; EC 2.7.7.7]
* STRTU_005549: DEDDh family exonuclease [K02342; EC 2.7.7.7]
* STRTU_005903: exonuclease domain-containing protein [K02342; EC 2.7.7.7]
* ligA (STRTU_002055): NAD-dependent DNA ligase LigA [K01972; EC 6.5.1.2]
